Chromatin organisation > post-translational histone modification > histone lysine methylation > JmjC group histone demethylase activities > histone demethylase (KDM3)
Gossypium hirsutum, MapMan bin assignment (PLAZA 5.0)

Identifier: 12.3.3.8.1
Parent bin: Chromatin organisation > post-translational histone modification > histone lysine methylation > JmjC group histone demethylase activities

Genes assigned to this bin (25):
Gohir.D09G068400, Gohir.D10G011100, Gohir.D11G102101, Gohir.A11G097300, Gohir.A13G127100, Gohir.D10G022900, Gohir.D02G086800, Gohir.A13G060900, Gohir.D02G200200, Gohir.A12G249800, Gohir.A08G209400, Gohir.D12G136900, Gohir.A03G165400, Gohir.D13G130700, Gohir.D02G200266, Gohir.A12G133400, Gohir.A04G100200, Gohir.D08G226400, Gohir.A10G011600, Gohir.A04G070000, Gohir.D07G098200, Gohir.A10G022100, Gohir.D02G188600, Gohir.D12G250600, Gohir.A09G068500
